# Actinobacillus equuli subsp. haemolyticus 1812

Carbohydrate-active enzymes of this genome, by CAZy family (locus or protein name [GenBank protein]).
Taxonomy ID: 202948
Lineage: cellular organisms; Bacteria; Pseudomonadati; Pseudomonadota; Gammaproteobacteria; Pasteurellales; Pasteurellaceae; Actinobacillus; Actinobacillus equuli
Glycoside Hydrolases (GH) in 22 proteins; GlycosylTransferases (GT) in 47 proteins; Carbohydrate Esterases (CE) in 3 proteins; Carbohydrate-Binding Modules (CBM) in 8 proteins

GH1
  NYR87_08030 [WGE85065.1]
GH2
  NYR87_01595 [WGE85930.1]
GH3
  NYR87_05595 (NagZ) [WGE84611.1]
GH13
  NYR87_06595 (TreC) [WGE84796.1]
GH19
  NYR87_04460 (fragment) [WGE86460.1]
  NYR87_01585 (fragment) [WGE85928.1]
  NYR87_01580 (fragment) [WGE85927.1]
  NYR87_01545 (fragment) [WGE85920.1]
GH20
  NYR87_05520 [WGE84596.1]
GH23
  NYR87_03780 [WGE86334.1]
  NYR87_09970 (MltC) [WGE85423.1]
  NYR87_10780 (MltF) [WGE85569.1]
GH32
  NYR87_06940 [WGE84863.1]
GH36
  NYR87_05405 [WGE84573.1]
GH43+CBM91
  NYR87_07900 [WGE85043.1]
GH77
  NYR87_00510 (MalQ) [WGE85727.1]
GH102
  NYR87_04425 (MltA) [WGE86455.1]
GH103
  NYR87_03560 [WGE86292.1]
GHnc
  NYR87_08185 (MltG) [WGE85093.1]
GT2
  NYR87_10375 [WGE85499.1]
  NYR87_10400 [WGE85504.1]
  NYR87_09850 [WGE85399.1]
  NYR87_10390 [WGE85502.1]
  NYR87_01120 [WGE85842.1]
  NYR87_02405 [WGE86081.1]
  NYR87_06165 [WGE84716.1]
  NYR87_01125 [WGE85843.1]
  NYR87_07395 (PgaC) [WGE84945.1]
  NYR87_08215 [WGE85099.1]
GT4
  NYR87_09855 [WGE85400.1]
  NYR87_00135 [WGE85662.1]
GT5
  NYR87_02185 (GlgA) [WGE86041.1]
GT8
  NYR87_04635 [WGE86495.1]
  NYR87_03790 [WGE86336.1]
  NYR87_07930 [WGE85049.1]
  NYR87_08860 [WGE85220.1]
GT9
  NYR87_01795 [WGE86644.1]
  NYR87_10150 (WaaF) [WGE85455.1]
  NYR87_10155 (RfaC) [WGE85456.1]
  NYR87_02415 [WGE86083.1]
  NYR87_05755 [WGE84642.1]
GT19
  NYR87_00035 (LpxB) [WGE85643.1]
GT25
  NYR87_01790 [WGE85967.1]
  NYR87_06405 [WGE84762.1]
  NYR87_01110 [WGE85840.1]
GT26
  NYR87_09660 (RffM) [WGE85372.1]
GT28
  NYR87_06810 (MurG) [WGE84838.1]
GT30
  NYR87_05700 (WaaA) [WGE84632.1]
GT32
  NYR87_07665 [WGE84997.1]
GT35
  NYR87_00550 (GlgP) [WGE85735.1]
  NYR87_02190 [WGE86042.1]
GT41
  NYR87_08810 [WGE85210.1]
GT51
  NYR87_02940 (MtgA) [WGE86652.1]
  NYR87_08145 (MrcB) [WGE85088.1]
  NYR87_05830 [WGE84656.1]
GT52
  NYR87_01105 [WGE85839.1]
GT56
  NYR87_09650 [WGE85370.1]
GT80
  NYR87_08520 [WGE85158.1]
GT107+GT107
  NYR87_08800 [WGE85208.1]
GT111
  NYR87_10405 [WGE85505.1]
GT119
  NYR87_09050 (RodA) [WGE85254.1]
  NYR87_06815 (FtsW) [WGE84839.1]
GT120
  NYR87_09655 (WzyE) [WGE85371.1]
GT121
  NYR87_05695 [WGE84631.1]
GT122
  NYR87_00140 [WGE85663.1]
GT129
  NYR87_01115 [WGE85841.1]
CE4+GH153
  NYR87_07400 (PgaB) [WGE84946.1]
CE9
  NYR87_09595 (NagA) [WGE85359.1]
CE11
  NYR87_06780 (LpxC) [WGE84832.1]
CBM13
  NYR87_07280 [WGE84922.1]
CBM48+GH13
  NYR87_02170 (GlgB) [WGE86038.1]
  NYR87_02175 (GlgX) [WGE86039.1]
CBM50
  NYR87_07350 [WGE84936.1]
  NYR87_10340 (LysM) [WGE85492.1]
  NYR87_07360 [WGE84938.1]
  NYR87_05725 [WGE84636.1]